Alanine, aspartate and glutamate metabolism - Streptomyces goshikiensis
KEGG pathway sgk00250
Organism: Streptomyces goshikiensis (Prokaryotes > Bacteria > Actinomycetota > Streptomyces)
Projected from a reference pathway through KEGG orthologs, so not all of it need apply to this organism.
Class: Metabolism > Amino acid metabolism

[GABA (gamma-Aminobutyrate) shunt (module M00027, complete in this genome)]
(1) L-Glutamate => 4-Aminobutanoate. L-Glutamate <=> 4-Aminobutanoate + CO2 (R00261, EC 4.1.1.15). Catalysed by glutamate decarboxylase: PET44_29215.
(2) 4-Aminobutanoate <=> Succinate semialdehyde. 4-Aminobutanoate + 2-Oxoglutarate <=> Succinate semialdehyde + L-Glutamate (R01648, EC 2.6.1.19). Catalysed by 4-aminobutyrate aminotransferase: PET44_25975; 4-aminobutyrate aminotransferase / (S)-3-amino-2-methylpropionate transaminase / 5-aminovalerate transaminase: gabT (PET44_23775).
(3) Succinate semialdehyde => Succinate. Succinate semialdehyde + NAD+ + H2O <=> Succinate + NADH + H+ (R00713, EC 1.2.1.16). Catalysed by succinate-semialdehyde dehydrogenase / glutarate-semialdehyde dehydrogenase: PET44_19805, PET44_27735. Alternatively: Succinate semialdehyde + NADP+ + H2O <=> Succinate + NADPH + H+ (R00714, EC 1.2.1.16, 1.2.1.79). Catalysed by succinate-semialdehyde dehydrogenase / glutarate-semialdehyde dehydrogenase: PET44_19805, PET44_27735.

[Further reactions]
L-Glutamate <=> Ammonia + 2-Oxoglutarate. L-Glutamate + NAD+ + H2O <=> 2-Oxoglutarate + Ammonia + NADH + H+ (R00243, EC 1.4.1.2). Catalysed by glutamate dehydrogenase: PET44_12935.
L-Glutamate <=> Ammonia + 2-Oxoglutarate. L-Glutamate + NADP+ + H2O <=> 2-Oxoglutarate + Ammonia + NADPH + H+ (R00248, EC 1.4.1.13, 1.4.1.4). Catalysed by glutamate dehydrogenase (NADP+): gdhA (PET44_34020); glutamate synthase (NADPH) large chain: gltB (PET44_08995); glutamate synthase (NADPH) small chain: PET44_14020, PET44_08990.
L-Glutamine + 2-Oxoglutarate => L-Glutamate. 2 L-Glutamate + NADP+ <=> L-Glutamine + 2-Oxoglutarate + NADPH + H+ (R00114, EC 1.4.1.13). Catalysed by glutamate synthase (NADPH) large chain: gltB; glutamate synthase (NADPH) small chain: PET44_14020, PET44_08990.
L-Glutamate => L-Glutamine. ATP + L-Glutamate + Ammonia <=> ADP + Orthophosphate + L-Glutamine (R00253, EC 6.3.1.2). Catalysed by glutamine synthetase: PET44_07015, glnA (PET44_09830), PET44_09910, PET44_10050.
L-Glutamine => Ammonia + L-Glutamate. L-Glutamine + H2O <=> L-Glutamate + Ammonia (R00256, EC 3.5.1.2, 6.3.5.5). Catalysed by glutaminase: PET44_18945; carbamoyl-phosphate synthase large subunit: carB (PET44_06335); carbamoyl-phosphate synthase small subunit: carA (PET44_06340); phosphoribosylformylglycinamidine synthase subunit PurQ / glutaminase: purQ (PET44_15710).
L-Glutamine => Carbamoyl phosphate. 2 ATP + L-Glutamine + HCO3- + H2O <=> 2 ADP + Orthophosphate + L-Glutamate + Carbamoyl phosphate (R00575, EC 6.3.5.5). Catalysed by carbamoyl-phosphate synthase large subunit: carB; carbamoyl-phosphate synthase small subunit: carA.
L-Glutamine => D-Glucosamine 6-phosphate. L-Glutamine + D-Fructose 6-phosphate <=> L-Glutamate + D-Glucosamine 6-phosphate (R00768, EC 2.6.1.16). Catalysed by glutamine---fructose-6-phosphate transaminase (isomerizing): glmS (PET44_12075), glmS (PET44_19620).
L-Glutamine => 5-Phosphoribosylamine. 5-Phosphoribosylamine + Diphosphate + L-Glutamate <=> L-Glutamine + 5-Phospho-alpha-D-ribose 1-diphosphate + H2O (R01072, EC 2.4.2.14). Catalysed by amidophosphoribosyltransferase: purF (PET44_15685).
(S)-1-Pyrroline-5-carboxylate <=> L-Glutamate. (S)-1-Pyrroline-5-carboxylate + NAD+ + 2 H2O <=> L-Glutamate + NADH + H+ (R00707, EC 1.2.1.88). Catalysed by 1-pyrroline-5-carboxylate dehydrogenase: pruA (PET44_23085).
(S)-1-Pyrroline-5-carboxylate <=> L-Glutamate. (S)-1-Pyrroline-5-carboxylate + NADP+ + 2 H2O <=> L-Glutamate + NADPH + H+ (R00708, EC 1.2.1.88). Catalysed by 1-pyrroline-5-carboxylate dehydrogenase: pruA.
L-Alanine <=> Pyruvate. L-Alanine + 2-Oxoglutarate <=> Pyruvate + L-Glutamate (R00258, EC 2.6.1.2). Catalysed by alanine-synthesizing transaminase: PET44_20570.
Pyruvate => L-Alanine. L-Alanine + NAD+ + H2O <=> Pyruvate + Ammonia + NADH + H+ (R00396, EC 1.4.1.1). Catalysed by alanine dehydrogenase: ald (PET44_07805).
L-Aspartate <=> Oxaloacetate. L-Aspartate + 2-Oxoglutarate <=> Oxaloacetate + L-Glutamate (R00355, EC 2.6.1.1). Catalysed by aspartate aminotransferase: PET44_19310; aspartate aminotransferase: PET44_27320.
L-Aspartate => Oxaloacetate. L-Aspartate + H2O + Oxygen <=> Oxaloacetate + Ammonia + Hydrogen peroxide (R00357, EC 1.4.3.16). Catalysed by L-aspartate oxidase: PET44_18355.
L-Aspartate => L-Alanine. L-Aspartate <=> L-Alanine + CO2 (R00397, EC 4.1.1.12). Catalysed by aspartate 4-decarboxylase: PET44_26555.
L-Asparagine => L-Aspartate. L-Asparagine + H2O <=> L-Aspartate + Ammonia (R00485, EC 3.5.1.1). Catalysed by L-asparaginase: PET44_24675.
L-Aspartate <=> L-Asparagine. ATP + L-Aspartate + L-Glutamine + H2O <=> AMP + Diphosphate + L-Asparagine + L-Glutamate (R00578, EC 6.3.5.4). Catalysed by asparagine synthase (glutamine-hydrolysing): asnB (PET44_35210), asnB (PET44_01540).
L-Aspartate => N6-(1,2-Dicarboxyethyl)-AMP. GTP + IMP + L-Aspartate <=> GDP + Orthophosphate + N6-(1,2-Dicarboxyethyl)-AMP (R01135, EC 6.3.4.4). Catalysed by adenylosuccinate synthase: PET44_17515.
N6-(1,2-Dicarboxyethyl)-AMP => Fumarate. N6-(1,2-Dicarboxyethyl)-AMP <=> Fumarate + AMP (R01083, EC 4.3.2.2). Catalysed by adenylosuccinate lyase: purB (PET44_27085).
L-Aspartate => N-Carbamoyl-L-aspartate. Carbamoyl phosphate + L-Aspartate <=> Orthophosphate + N-Carbamoyl-L-aspartate (R01397, EC 2.1.3.2). Catalysed by aspartate carbamoyltransferase catalytic subunit: PET44_06355.
L-Aspartate => N-(L-Arginino)succinate. ATP + L-Citrulline + L-Aspartate <=> AMP + Diphosphate + N-(L-Arginino)succinate (R01954, EC 6.3.4.5). Catalysed by argininosuccinate synthase: PET44_06850.
N-(L-Arginino)succinate => Fumarate. N-(L-Arginino)succinate <=> Fumarate + L-Arginine (R01086, EC 4.3.2.1). Catalysed by argininosuccinate lyase: PET44_31125, argH (PET44_06845).

[Modules complete in this genome]
GABA (gamma-Aminobutyrate) shunt (M00027)
